Carbohydrate-active enzymes of one genome, by CAZy family (locus or protein name [GenBank protein]).
Glycoside Hydrolases (GH) in 41 proteins; GlycosylTransferases (GT) in 58 proteins; Carbohydrate Esterases (CE) in 19 proteins; Carbohydrate-Binding Modules (CBM) in 5 proteins

GH3
  OCU683_004758 [BGQ70456.1]
  OCU683_004830 [BGQ70528.1]
GH5
  OCU683_000469 [BGQ66320.1]
  OCU683_002166 [BGQ67945.1]
GH6
  OCU683_000459 [BGQ66310.1]
GH13
  OCU683_001822 [BGQ67618.1]
  OCU683_002578 [BGQ68340.1]
  OCU683_003034 (TreY) [BGQ68776.1]
  OCU683_001649 [BGQ67453.1]
  OCU683_004928 (TreS) [BGQ70624.1]
GH15
  OCU683_001902 [BGQ67695.1]
  OCU683_002921 [BGQ68667.1]
GH16
  OCU683_004685 [BGQ70384.1]
  OCU683_002511 [BGQ68275.1]
GH38
  OCU683_004347 [BGQ70056.1]
GH57
  OCU683_003703 [BGQ69427.1]
GH65
  OCU683_004191 [BGQ69902.1]
GH76
  OCU683_004626 [BGQ70327.1]
GH77
  OCU683_002668 (MalQ) [BGQ68426.1]
GH92
  OCU683_004396 [BGQ70101.1]
GH172
  OCU683_000519 [BGQ66370.1]
GH176
  OCU683_001071 [BGQ66906.1]
GH178
  OCU683_002507 [BGQ68271.1]
GH183
  OCU683_001082 [BGQ66917.1]
  OCU683_000467 [BGQ66318.1]
  OCU683_000551 [BGQ66400.1]
GHnc
  OCU683_001524 [BGQ67337.1]
  OCU683_002558 (RpfC) (fragment) [BGQ68320.1]
  OCU683_003645 (fragment) [BGQ69371.1]
  OCU683_000799 [BGQ66640.1]
  OCU683_001753 [BGQ67554.1]
  OCU683_001305 [BGQ67123.1]
  OCU683_001321 [BGQ67138.1]
  OCU683_001844 [BGQ67638.1]
  OCU683_005024 (fragment) [BGQ70720.1]
  OCU683_001041 [BGQ66876.1]
  OCU683_002504 [BGQ68268.1]
GT1
  OCU683_003816 [BGQ69537.1]
  OCU683_003450 [BGQ69181.1]
  OCU683_003089 [BGQ68827.1]
  OCU683_002497 [BGQ68261.1]
  OCU683_003088 [BGQ68826.1]
  OCU683_003470 [BGQ69201.1]
  OCU683_003083 [BGQ68822.1]
  OCU683_001291 (fragment) [BGQ67109.1]
  OCU683_001290 (fragment) [BGQ67108.1]
GT2
  OCU683_003080 [BGQ68819.1]
  OCU683_003072 [BGQ68814.1]
  OCU683_003908 [BGQ69627.1]
  OCU683_000643 [BGQ66489.1]
  OCU683_000396 [BGQ66255.1]
  OCU683_004307 (MftF) [BGQ70016.1]
  OCU683_004074 (fragment) [BGQ69787.1]
  OCU683_003905 [BGQ69624.1]
  OCU683_000369 [BGQ66229.1]
  OCU683_004447 [BGQ70150.1]
GT4
  OCU683_001293 [BGQ67111.1]
  OCU683_003311 [BGQ69047.1]
  OCU683_002087 [BGQ67872.1]
  OCU683_001070 [BGQ66905.1]
  OCU683_003904 [BGQ69623.1]
  OCU683_004428 [BGQ70131.1]
  OCU683_003886 [BGQ69605.1]
  OCU683_001285 [BGQ67103.1]
  OCU683_001511 (GlgA) [BGQ67324.1]
  OCU683_003704 [BGQ69428.1]
  OCU683_002212 (PimB) [BGQ67990.1]
  OCU683_002505 [BGQ68269.1]
  OCU683_004506 (MshA) [BGQ70208.1]
  OCU683_004781 [BGQ70479.1]
GT9
  OCU683_003909 [BGQ69628.1]
  OCU683_003913 [BGQ69632.1]
GT20
  OCU683_000784 [BGQ66625.1]
GT28
  OCU683_002241 (MurG) [BGQ68019.1]
GT35
  OCU683_001650 (GlgP) [BGQ67454.1]
GT39
  OCU683_001274 [BGQ67092.1]
GT51
  OCU683_000601 (Pona2) [BGQ66448.1]
  OCU683_000098 [BGQ65981.1]
GT53
  OCU683_000383 (EmbB) [BGQ66243.1]
  OCU683_001133 [BGQ66960.1]
  OCU683_000384 [BGQ66244.1]
  OCU683_000388 [BGQ66248.1]
GT81
  OCU683_001507 [BGQ67320.1]
GT83
  OCU683_002962 [BGQ68708.1]
  OCU683_004684 [BGQ70383.1]
GT85
  OCU683_000389 [BGQ66249.1]
GT87
  OCU683_002219 [BGQ67997.1]
  OCU683_001454 [BGQ67268.1]
GT89
  OCU683_000372 (AftB) [BGQ66232.1]
GT119
  OCU683_000022 [BGQ65911.1]
  OCU683_002240 (FtsW) [BGQ68018.1]
GTnc
  OCU683_001292 [BGQ67110.1]
  OCU683_003903 [BGQ69622.1]
  OCU683_003077 [BGQ68817.1]
  OCU683_003387 (AftC) [BGQ69119.1]
CE1
  OCU683_002556 (Ag85B) [BGQ68318.1]
  OCU683_004925 (Ag85C) [BGQ70621.1]
  OCU683_000373 (Ag85A) [BGQ66233.1]
  OCU683_000374 [BGQ66234.1]
  OCU683_000176 [BGQ66055.1]
CE4
  OCU683_001378 [BGQ67194.1]
CE5
  OCU683_001807 [BGQ67604.1]
  OCU683_002491 [BGQ68255.1]
  OCU683_002702 [BGQ68459.1]
  OCU683_000524 [BGQ66375.1]
  OCU683_004233 [BGQ69944.1]
  OCU683_004126 [BGQ69839.1]
  OCU683_002114 [BGQ67896.1]
  OCU683_004234 [BGQ69945.1]
  OCU683_004961 [BGQ70657.1]
  OCU683_002509 [BGQ68273.1]
CE9
  OCU683_004150 (NagA) [BGQ69862.1]
CE14
  OCU683_001366 (McA) [BGQ67182.1]
  OCU683_001465 (MshB) [BGQ67279.1]
CBM2
  OCU683_002462 [BGQ68227.1]
CBM48+GH13
  OCU683_003033 (GlgX) [BGQ68775.1]
  OCU683_001648 (GlgB) [BGQ67452.1]
  OCU683_003922 (GlgX) [BGQ69641.1]
  OCU683_003035 (TreZ) [BGQ68777.1]

Together, these records describe Mycobacterium avium subsp. hominissuis OCU683.